Organism: Chitinophaga barathri. Proteins placed by automatic annotation (unreviewed entries).

Sub-pathway: S-adenosyl-L-methionine from L-methionine
Step 1 of 1: methionine adenosyltransferase (EC 2.5.1.6). Genes: metK (EG028_26110, A0A3N4MEJ5)
  L-methionine + ATP + H2O = S-adenosyl-L-methionine + phosphate + diphosphate [RHEA:21080]

Pathway: S-adenosyl-L-methionine biosynthesis (amino-acid biosynthesis) in Chitinophaga barathri.
